Organism: Pyricularia oryzae 70-15. Proteins placed by automatic annotation (unreviewed entries).

Sub-pathway: L-ornithine and urea from L-arginine
Step 1 of 1: arginase (EC 3.5.3.1). Genes: MGG_10854 (G4N388)
  L-arginine + H2O = urea + L-ornithine [RHEA:20569]

Pathway: urea cycle (nitrogen metabolism) in Pyricularia oryzae 70-15.
